Tetrahydrofolate interconversion in Thiomonas delicata

Class: One-carbon metabolism. Proteins placed by automatic annotation (unreviewed entries).

Member: glycine hydroxymethyltransferase (EC 2.1.2.1). Genes: glyA (THIARS_70075, A0A238D5E4)
  (6R)-5,10-methylene-5,6,7,8-tetrahydrofolate + glycine + H2O = (6S)-5,6,7,8-tetrahydrofolate + L-serine [RHEA:15481]
Member: methylenetetrahydrofolate reductase (NADH) (EC 1.5.1.54); methylenetetrahydrofolate reductase [NAD(P)H] (EC 1.5.1.20). Genes: metF (THIARS_70163, A0A238D5H9)
  (6S)-5-methyl-5,6,7,8-tetrahydrofolate + NAD(+) = (6R)-5,10-methylene-5,6,7,8-tetrahydrofolate + NADH + H(+) [RHEA:19821]
Member: methenyltetrahydrofolate cyclohydrolase (EC 3.5.4.9); methylenetetrahydrofolate dehydrogenase (NADP(+)) (EC 1.5.1.5). Genes: folD (THIARS_60897, A0A238D4U5)
  (6R)-5,10-methenyltetrahydrofolate + H2O = (6R)-10-formyltetrahydrofolate + H(+) [RHEA:23700]
  (6R)-5,10-methylene-5,6,7,8-tetrahydrofolate + NADP(+) = (6R)-5,10-methenyltetrahydrofolate + NADPH [RHEA:22812]
